Organism: Physcomitrium patens
Source: MapMan bin assignment (PLAZA 5.0)

Genes assigned to this bin (2):
- LOC112280178 (uncharacterized LOC112280178)
- LOC112290560 (uncharacterized LOC112290560)

MapMan bin: Multi-process regulation > circadian clock system > evening element regulation > transcriptional co-activator (LNK)
Identifier: 27.1.6.1
Parent bin: Multi-process regulation > circadian clock system > evening element regulation
